A KEGG organism pathway
Organism: Couchioplanes caeruleus (Prokaryotes > Bacteria > Actinomycetota > Couchioplanes)
The steps and any description are KEGG's general ones. This genome's genes are matched to them by orthology.

[Reactions]
* Sphingosine 1-phosphate => Ethanolamine phosphate. Sphingosine 1-phosphate <=> Ethanolamine phosphate + Hexadecenal (R06516, EC 4.1.2.27). Catalysed by sphinganine-1-phosphate aldolase: COUCH_35575.
* Sphinganine 1-phosphate => Ethanolamine phosphate. Sphinganine 1-phosphate <=> Ethanolamine phosphate + Hexadecanal (R02464, EC 4.1.2.27). Catalysed by sphinganine-1-phosphate aldolase: COUCH_35575.
* Digalactosylceramide => Galactosylceramide. Digalactosylceramide + H2O <=> Galactosylceramide + D-Galactose (R04019, EC 3.2.1.22). Catalysed by alpha-galactosidase: COUCH_23315.
* Gangliotriaosylceramide-II3 sulfate => Lactosylceramide sulfate. Gangliotriaosylceramide-II3 sulfate + H2O <=> Lactosylceramide sulfate + N-Acetyl-D-galactosamine (R12963, EC 3.2.1.52). Catalysed by hexosaminidase: COUCH_02330, COUCH_32725.
* Globoside => alpha-D-Galactosyl-(1->4)-beta-D-galactosyl-(1->4)-beta-D-glucosyl-(1<->1)-ceramide. alpha-D-Galactosyl-(1->4)-beta-D-galactosyl-(1->4)-beta-D-glucosyl-(1<->1)-ceramide + N-Acetyl-D-galactosamine <=> Globoside + H2O (R04184, EC 3.2.1.52). Catalysed by hexosaminidase: COUCH_02330, COUCH_32725.
* alpha-D-Galactosyl-(1->4)-beta-D-galactosyl-(1->4)-beta-D-glucosyl-(1<->1)-ceramide => Lactosylceramide. alpha-D-Galactosyl-(1->4)-beta-D-galactosyl-(1->4)-beta-D-glucosyl-(1<->1)-ceramide + H2O <=> D-Galactose + Lactosylceramide (R03618, EC 3.2.1.22). Catalysed by alpha-galactosidase: COUCH_23315.
* N-Acetyl-D-galactosaminyl-(N-acetylneuraminyl)-D-galactosyl-D-glucosylceramide => GM3. N-Acetyl-D-galactosaminyl-(N-acetylneuraminyl)-D-galactosyl-D-glucosylceramide + H2O <=> GM3 + N-Acetyl-D-galactosamine (R04586, EC 3.2.1.52). Catalysed by hexosaminidase: COUCH_02330, COUCH_32725.
* GA2 => Lactosylceramide. GA2 + H2O <=> Lactosylceramide + N-Acetyl-D-galactosamine (R03492, EC 3.2.1.52). Catalysed by hexosaminidase: COUCH_02330, COUCH_32725.

This pathway is Sphingolipid metabolism - Couchioplanes caeruleus.
KEGG pathway ccaz00600
Class: Metabolism > Lipid metabolism
